L-proline degradation into L-glutamate in Myxococcus stipitatus DSM 14675

Class: Amino-acid degradation. Proteins placed by automatic annotation (unreviewed entries).

Sub-pathway: L-glutamate from L-proline
Step 1 of 2: proline dehydrogenase (EC 1.5.5.2). Genes: MYSTI_08058 (L7URS6)
  L-proline + a quinone = (S)-1-pyrroline-5-carboxylate + a quinol + H(+) [RHEA:23784]
Step 2 of 2: L-glutamate gamma-semialdehyde dehydrogenase (EC 1.2.1.88). Genes: MYSTI_06503 (L7UFP1)
  L-glutamate 5-semialdehyde + NAD(+) + H2O = L-glutamate + NADH + 2 H(+) [RHEA:30235]
